Organism: Ascaris lumbricoides. Proteins placed by automatic annotation (unreviewed entries).

Sub-pathway: 7,8-dihydroneopterin triphosphate from GTP
Step 1 of 1: GTP cyclohydrolase I (EC 3.5.4.16). Genes: A0A0M3HFF4, A0A0M3IMD9
  GTP + H2O = 7,8-dihydroneopterin 3'-triphosphate + formate + H(+) [RHEA:17473]

Not placed at a step:
Other members. Genes: A0A0M3IJC2

Pathway: 7,8-dihydroneopterin triphosphate biosynthesis (cofactor biosynthesis) in Ascaris lumbricoides.
